# Citrate Lyase Activation (SMP0489519)

Organism: Acetomicrobium hydrogeniformans
Category: Metabolite Pathway / Metabolic
Propagated by homology from SMP0002087

## Summary
The citrate lyase activation starts with a 3-dephospho-CoA reacting with ATP and a hydrogen ion through a triphosphoribosyl-dephospho-CoA synthase resulting in a adenine and a 2'-(5'-triphospho-alpha-D-ribosyl)-3'-dephospho-CoA. The latter compound in turn reacts with with a citrate lyase acyl-carrier protein through a apo-citrate lyase phosphoribosyl-dephospho-CoA transferase resulting in the release of a pyrophosphate and a hydrogen ion and a holo citrate lyase acyl-carrier protein.This protein complex can either react with a hydrogen ion and a acetate resulting in the release of a water and an acetyl-holo citrate lyase acyl-carrier protein. The holo acyl-carrier protein creacts with an ATP and an acetate through a citrate lyase synthase resulting in the release of an AMP, a pyrophosphate and an acetyl-holo citrate lyase acyl-ccarrier protein. The holo citrate lyase acyl-carrier protein can also interact with an S-acetyl phosphopantethiene resulting in the release of a 4-phosphopantethiene and an acetyl-holo citrate lyase acyl-carrier protein.

## Reactions among these elements
1. 4'-phosphopantetheine + Adenosine triphosphate + Hydrogen Ion => Pyrophosphate + Dephospho-CoA; enzyme: phosphopantetheine adenylyltransferase
2. Adenosine triphosphate + Hydrogen Ion + Dephospho-CoA => Adenine + 2'-(5-Triphosphoribosyl)-3'-dephospho-CoA; enzyme:  triphosphoribosyl-dephospho-CoA synthase, triphosphoribosyl-dephospho-CoA synthase

## Proteins
Methyltransferase domain protein; Phosphopantetheine adenylyltransferase

## Genes in the diagram
HMPREF1705_04249, HMPREF1705_03672, coaD

## Compounds and other labels in the diagram
2'-(5-Triphosphoribosyl)-3'-dephospho-CoA; 4'-phosphopantetheine; [a holo citrate lyase acyl-carrier protein];  [an apo citrate-lyase acyl-carrier protein]; Acetic acid; Adenine; Adenosine monophosphate; Adenosine triphosphate; an acetyl-[holo citrate lyase acyl-carrier protein]; Dephospho-CoA; Hydrogen Ion; Pyrophosphate; S-acetyl phosphopantetheine; Water